Vancomycin resistance - Sandaracinus amylolyticus
KEGG pathway samy01502
Organism: Sandaracinus amylolyticus (Prokaryotes > Bacteria > Myxococcota > Sandaracinus)
Genes are placed on KEGG's reference pathway by orthology. The organism may not use every step.
Class: Human Diseases > Drug resistance: antimicrobial

Vancomycin (VCM) is a glycopeptide antibiotic agent that inhibits the synthesis of peptidolgycan in the production of bacterial cell walls. It is active in most Gram-positive bacteria and acts by binding to the D-Ala-D-Ala C-terminus of pentapeptide, thus blocking the addition of subunits to the peptidoglycan backbone. The resistance to VCM was first described among enterococci in the late 1980s in Europe. Subsequently, vancomycin-resistant enteococci (VRE) have been observed in many countries. The genes encoding resistance are carried on plasmids that can tranfer themselves from cell to cell and on tranponsons that can jump from plamids to the chromosome. Up to now, at least six resistance operon types are characterized, namely VanA, VanB, VanC, VanD, VanE and VanG. The VanA and VanB operons are detected on plasmids or in the chromosome, whereas the rest are found in the chromosome. In addition, Streptomyces, which is non-pathogenic, non-glycopeptide-producing actinomycete, also shows high-level resistance to VCM. In Streptomyces, novel genes (vanK and vanJ) are characterized with no counterparts found in the resistance clusters of pathogenic bacteria. The expression of vancomycin resistance pathway is induced by the VanS-VanR two component system, and D-Ala-D-Lac or D-Ala-D-Ser dipsipeptides are formed in place of D-Ala-D-Ala dipeptide. Thus, VCM cannot bind to pentadepsipeptide[D-Lac] or pentadepsipeptide[D-Ser]. The D-Ala-D-Lac variation shows high levels of resistance to VCM, especially in VanA type, wheras the D-Ala-D-Ser variation shows low levels of resistance. The modified pepidoglycan can interact with cross-linking enzymes (PBPs), thus cell wall is successfully formed.

[Genes]
  DB32_000113: hypothetical protein [K01921; EC 6.3.2.4]
  DB32_003973: D-alanine--D-alanine ligase [K01921; EC 6.3.2.4]
  DB32_006304: D-alanine--D-alanine ligase [K01921; EC 6.3.2.4]
  DB32_008650: D-alanine--D-alanine ligase [K01921; EC 6.3.2.4]
  DB32_000475: Alanine racemase [K01775; EC 5.1.1.1]
  DB32_004446: UDP-N-acetylmuramoylalanyl-D-glutamyl-2,6-diaminopimelate--D-alanyl-D-alanine ligase [K01929; EC 6.3.2.10]
  DB32_004447: Phospho-N-acetylmuramoyl-pentapeptide-transferase [K01000; EC 2.7.8.13]
  DB32_004450: UDP-N-acetylglucosamine--N-acetylmuramyl-(pentapeptide) pyrophosphoryl-undecaprenol N-acetylglucosamine transferase [K02563; EC 2.4.1.227]

[Related pathways]
  Peptidoglycan biosynthesis
